MapMan bin: Amino acid metabolism > biosynthesis > shikimate family > tryptophan > tryptophan synthase complex > beta subunit
Species: Arabidopsis thaliana
Database: MapMan bin assignment (Mercator4 X4, Ensembl Plants 39)
Identifier: 4.1.5.3.5.2
Parent bin: Amino acid metabolism > biosynthesis > shikimate family > tryptophan > tryptophan synthase complex

Genes assigned to this bin (1):
- TSB1 (tryptophan synthase beta-subunit 1)
